MapMan bin: Lipid metabolism > lipid degradation > fatty acid degradation > auxiliary degradation activities > dodecenoyl-CoA isomerase
Species: Ananas comosus
Database: MapMan bin assignment (PLAZA 5.0)
Identifier: 5.7.3.5.1
Parent bin: Lipid metabolism > lipid degradation > fatty acid degradation > auxiliary degradation activities

Genes assigned to this bin (3):
- Aco004311
- Aco005581
- LOC109710253 (enoyl-CoA delta isomerase 1, peroxisomal-like)
